Organism: Alcaligenes pakistanensis. Proteins placed by automatic annotation (unreviewed entries).

Sub-pathway: AMP from IMP
Step 1 of 2: adenylosuccinate synthase (EC 6.3.4.4). Genes: purA (GCM10010096_04350, A0A8H9M6E0)
  IMP + L-aspartate + GTP = N(6)-(1,2-dicarboxyethyl)-AMP + GDP + phosphate + 2 H(+) [RHEA:15753]
Step 2 of 2: adenylosuccinate lyase (EC 4.3.2.2). Genes: purB (GCM10010096_05960, A0A8H9ILF1)
  N(6)-(1,2-dicarboxyethyl)-AMP = fumarate + AMP [RHEA:16853]
  (2S)-2-[5-amino-1-(5-phospho-beta-D-ribosyl)imidazole-4-carboxamido]succinate = 5-amino-1-(5-phospho-beta-D-ribosyl)imidazole-4-carboxamide + fumarate [RHEA:23920]

Pathway: AMP biosynthesis via de novo pathway (purine metabolism) in Alcaligenes pakistanensis.
